AGORA2 Bacillus licheniformis 5NAP23: Pentose phosphate pathway
Organism: Bacillus licheniformis 5NAP23
26 reactions and 27 genes.

1. Deoxyribokinase, EC 2.7.1.15
   ATP + 2-deoxy-D-ribose -> 2-deoxy-D-ribose 5-phosphate(2-) + ADP + proton  (cytosol)
   Genes: Bacillus_licheniformis_5NAP23__.RAST.CDS.276
   Rhea 30874; KEGG R02750; MetaNetX MNXR97781

2. 2-Deoxy-D-ribose-5-phosphate acetaldehyde-lyase, EC 4.1.2.4
   2-deoxy-D-ribose 5-phosphate(2-) <-> Acetaldehyde + Glyceraldehyde 3-phosphate  (cytosol)
   Genes: Bacillus_licheniformis_5NAP23__.RAST.CDS.675 or Bacillus_licheniformis_5NAP23__.RAST.CDS.2603
   MetaNetX MNXR50871

3. 2-dehydro-3-deoxy-D-gluconate-6-phosphate, EC 4.1.2.14
   2-Dehydro-3-deoxy-D-gluconate 6-phosphate <-> Glyceraldehyde 3-phosphate + Pyruvate  (cytosol)
   Genes: (Bacillus_licheniformis_5NAP23__.RAST.CDS.516 or Bacillus_licheniformis_5NAP23__.RAST.CDS.259) and (Bacillus_licheniformis_5NAP23__.RAST.CDS.259 or Bacillus_licheniformis_5NAP23__.RAST.CDS.516)
   MetaNetX MNXR55318

4. Transaldolase, EC 2.2.1.2
   Glyceraldehyde 3-phosphate + Sedoheptulose 7-phosphate <-> D-Erythrose 4-phosphate + D-Fructose 6-phosphate  (cytosol)
   Genes: Bacillus_licheniformis_5NAP23__.RAST.CDS.297 or Bacillus_licheniformis_5NAP23__.RAST.CDS.394
   KEGG R01827; MetaNetX MNXR104715

5. Sedoheptulose 1,7-bisphosphate D-glyceraldehyde-3-phosphate-lyase, EC 4.1.2.13
   Sedoheptulose 1,7-bisphosphate <-> Dihydroxyacetone phosphate + D-Erythrose 4-phosphate  (cytosol)
   Genes: Bacillus_licheniformis_5NAP23__.RAST.CDS.395
   MetaNetX MNXR2186

6. Transketolase, EC 2.2.1.1
   D-Erythrose 4-phosphate + D-xylulose 5-phosphate(2-) <-> D-Fructose 6-phosphate + Glyceraldehyde 3-phosphate  (cytosol)
   Genes: Bacillus_licheniformis_5NAP23__.RAST.CDS.3353 or Bacillus_licheniformis_5NAP23__.RAST.CDS.1021 or Bacillus_licheniformis_5NAP23__.RAST.CDS.1022
   KEGG R01830; MetaNetX MNXR104869

7. Transketolase, EC 2.2.1.1
   alpha-D-Ribose 5-phosphate + D-xylulose 5-phosphate(2-) <-> Glyceraldehyde 3-phosphate + Sedoheptulose 7-phosphate  (cytosol)
   Genes: Bacillus_licheniformis_5NAP23__.RAST.CDS.3353 or Bacillus_licheniformis_5NAP23__.RAST.CDS.1021 or Bacillus_licheniformis_5NAP23__.RAST.CDS.1022
   MetaNetX MNXR104868

8. ATPSedoheptulose 7-phosphate 1-phosphotransferase, EC 2.7.1.11
   ATP + Sedoheptulose 7-phosphate -> ADP + proton + Sedoheptulose 1,7-bisphosphate  (cytosol)
   Genes: Bacillus_licheniformis_5NAP23__.RAST.CDS.2238
   MetaNetX MNXR4174

9. 2-Deoxy-D-Ribose 1-Phosphate 1, 5-Phosphomutase Ec:5.4.2.7
   2-Deoxy-D-ribose 1-phosphate <-> 2-deoxy-D-ribose 5-phosphate(2-)  (cytosol)
   Genes: Bacillus_licheniformis_5NAP23__.RAST.CDS.2848
   MetaNetX MNXR4396

10. beta-D-Glucose-6-phosphateNADP+ 1-oxoreductase, EC 1.1.1.49
   beta-D-glucose 6-phosphate + Nicotinamide adenine dinucleotide phosphate <-> 6-phospho-D-glucono-1,5-lactone + proton + Nicotinamide adenine dinucleotide phosphate - reduced  (cytosol)
   Genes: Bacillus_licheniformis_5NAP23__.RAST.CDS.2791
   MetaNetX MNXR2456

11. 6-Phosphogluconolactonase, EC 3.1.1.31
   6-phospho-D-glucono-1,5-lactone + Water -> 6-Phospho-D-gluconate + proton  (cytosol)
   Genes: Bacillus_licheniformis_5NAP23__.RAST.CDS.591
   Rhea 12559; KEGG R02035; MetaNetX MNXR102539

12. Phosphogluconate Dehydrogenase, EC 1.1.1.351, 1.1.1.44
   6-Phospho-D-gluconate + Nicotinamide adenine dinucleotide phosphate -> Carbon dioxide + Nicotinamide adenine dinucleotide phosphate - reduced + D-ribulose 5-phosphate(2-)  (cytosol)
   Genes: Bacillus_licheniformis_5NAP23__.RAST.CDS.2780 or Bacillus_licheniformis_5NAP23__.RAST.CDS.738
   Rhea 10119; KEGG R01528; MetaNetX MNXR100389

13. Ribulose 5-Phosphate 3-Epimerase, EC 5.1.3.1
   D-ribulose 5-phosphate(2-) <-> D-xylulose 5-phosphate(2-)  (cytosol)
   Genes: Bacillus_licheniformis_5NAP23__.RAST.CDS.3605
   KEGG R01529; MetaNetX MNXR104083

14. Ribose-5-Phosphate Isomerase, EC 5.3.1.6
   alpha-D-Ribose 5-phosphate <-> D-ribulose 5-phosphate(2-)  (cytosol)
   Genes: Bacillus_licheniformis_5NAP23__.RAST.CDS.370
   MetaNetX MNXR104084

15. phosphogluconate dehydrogenase, NAD-dependent
   6-Phospho-D-gluconate + Nicotinamide adenine dinucleotide -> Carbon dioxide + Nicotinamide adenine dinucleotide - reduced + D-ribulose 5-phosphate(2-)  (cytosol)
   Genes: Bacillus_licheniformis_5NAP23__.RAST.CDS.2780 or Bacillus_licheniformis_5NAP23__.RAST.CDS.738
   MetaNetX MNXR22552

16. glucose 6-phosphate dehydrogenase
   D-Glucose 6-phosphate + Nicotinamide adenine dinucleotide phosphate -> 6-phospho-D-glucono-1,5-lactone + proton + Nicotinamide adenine dinucleotide phosphate - reduced  (cytosol)
   Genes: Bacillus_licheniformis_5NAP23__.RAST.CDS.2791

17. Gluconate dehydratase, EC 4.2.1.39
   D-gluconate -> 2-Dehydro-3-deoxy-D-gluconate + Water  (cytosol)
   Genes: Bacillus_licheniformis_5NAP23__.RAST.CDS.515
   MetaNetX MNXR7637

18. gluconokinase, EC 2.7.1.12
   ATP + D-gluconate -> 6-Phospho-D-gluconate + ADP + proton  (cytosol)
   Genes: Bacillus_licheniformis_5NAP23__.RAST.CDS.736
   Rhea 19436; KEGG R01737; MetaNetX MNXR100390

19. beta-D-Glucose:NAD+ 1-oxoreductase, EC 1.1.1.47
   beta D-glucose + Nicotinamide adenine dinucleotide <-> Gluconolactone + proton + Nicotinamide adenine dinucleotide - reduced  (cytosol)
   Genes: Bacillus_licheniformis_5NAP23__.RAST.CDS.2781 or Bacillus_licheniformis_5NAP23__.RAST.CDS.1184
   MetaNetX MNXR14840

20. beta-D-Glucose:NADP+ 1-oxoreductase, EC 1.1.1.47
   beta D-glucose + Nicotinamide adenine dinucleotide phosphate <-> Gluconolactone + proton + Nicotinamide adenine dinucleotide phosphate - reduced  (cytosol)
   Genes: Bacillus_licheniformis_5NAP23__.RAST.CDS.1184 or Bacillus_licheniformis_5NAP23__.RAST.CDS.2781
   MetaNetX MNXR6068

21. Phosphopentomutase, EC 5.4.2.-, 5.4.2.2, 5.4.2.7
   alpha-D-Ribose 1-phosphate <-> alpha-D-Ribose 5-phosphate  (cytosol)
   Genes: Bacillus_licheniformis_5NAP23__.RAST.CDS.2848
   MetaNetX MNXR103115

22. Phosphoribosylpyrophosphate Synthetase, EC 2.7.6.1
   ATP + alpha-D-Ribose 5-phosphate <-> AMP + proton + 5-Phospho-alpha-D-ribose 1-diphosphate  (cytosol)
   Genes: Bacillus_licheniformis_5NAP23__.RAST.CDS.874
   MetaNetX MNXR103215

23. Ribokinase, EC 2.7.1.15
   ATP + D-ribose -> ADP + proton + alpha-D-Ribose 5-phosphate  (cytosol)
   Genes: Bacillus_licheniformis_5NAP23__.RAST.CDS.276
   MetaNetX MNXR103431

24. D-Ribulokinase, EC 2.7.1.47
   ATP + D-ribulose -> ADP + proton + D-ribulose 5-phosphate(2-)  (cytosol)
   Genes: Bacillus_licheniformis_5NAP23__.RAST.CDS.3324 or Bacillus_licheniformis_5NAP23__.RAST.CDS.2281

25. L-ribulokinase (L-ribulose), EC 2.7.1.16
   ATP + L-Ribulose -> ADP + proton + L-Ribulose 5-phosphate  (cytosol)
   Genes: Bacillus_licheniformis_5NAP23__.RAST.CDS.3324 or Bacillus_licheniformis_5NAP23__.RAST.CDS.2281
   MetaNetX MNXR5448

26. Xylulokinase, EC 2.7.1.17
   ATP + D-xylulose -> ADP + proton + D-xylulose 5-phosphate(2-)  (cytosol)
   Genes: Bacillus_licheniformis_5NAP23__.RAST.CDS.491
   KEGG R01639; MetaNetX MNXR105255